Organism: Phocoena sinus. Proteins placed by automatic annotation (unreviewed entries).

Member: thymidylate synthase (EC 2.1.1.45). Genes: TYMS (A0A8C9C0A5)
  dUMP + (6R)-5,10-methylene-5,6,7,8-tetrahydrofolate = 7,8-dihydrofolate + dTMP [RHEA:12104]

Pathway: dTTP biosynthesis (pyrimidine metabolism) in Phocoena sinus.
